D-glycero-D-manno-heptose 7-phosphate biosynthesis in Desulfobulbus oligotrophicus

Class: Carbohydrate biosynthesis. Proteins placed by automatic annotation (unreviewed entries).

Sub-pathway: D-glycero-alpha-D-manno-heptose 7-phosphate and D-glycero-beta-D-manno-heptose 7-phosphate from sedoheptulose 7-phosphate
Step 1 of 1: D-sedoheptulose-7-phosphate isomerase (EC 5.3.1.28). Genes: gmhA (HP555_00570, A0A7T5VAT5)
  2 D-sedoheptulose 7-phosphate = D-glycero-alpha-D-manno-heptose 7-phosphate + D-glycero-beta-D-manno-heptose 7-phosphate [RHEA:27489]
